Organism: Seriola lalandi dorsalis. Proteins placed by automatic annotation (unreviewed entries).

Member: cholesterol 7-desaturase (EC 1.14.19.21). Genes: ENSSLDG00000013943.1 (A0A3B4Y2J2)
  cholesterol + NADH + O2 + H(+) = 7-dehydrocholesterol + NAD(+) + 2 H2O [RHEA:51644]
  cholesterol + NADPH + O2 + H(+) = 7-dehydrocholesterol + NADP(+) + 2 H2O [RHEA:45024]

Pathway: dafachronic acid biosynthesis (steroid hormone biosynthesis) in Seriola lalandi dorsalis.
